Phosphatidylinositol phosphate biosynthesis in Branchiostoma belcheri

Class: Phospholipid metabolism. Proteins placed by automatic annotation (unreviewed entries).

Member: phosphatidylinositol-4,5-bisphosphate 3-kinase (EC 2.7.1.153); phosphatidylinositol 3-kinase (EC 2.7.1.137); phosphatidylinositol-4-phosphate 3-kinase (EC 2.7.1.154). Genes: LOC109480004 (A0A6P4Z8C6)
  a 1,2-diacyl-sn-glycero-3-phospho-(1D-myo-inositol-4,5-bisphosphate) + ATP = a 1,2-diacyl-sn-glycero-3-phospho-(1D-myo-inositol-3,4,5-trisphosphate) + ADP + H(+) [RHEA:21292]
  a 1,2-diacyl-sn-glycero-3-phospho-(1D-myo-inositol) + ATP = a 1,2-diacyl-sn-glycero-3-phospho-(1D-myo-inositol-3-phosphate) + ADP + H(+) [RHEA:12709]
  a 1,2-diacyl-sn-glycero-3-phospho-(1D-myo-inositol 4-phosphate) + ATP = a 1,2-diacyl-sn-glycero-3-phospho-(1D-myo-inositol-3,4-bisphosphate) + ADP + H(+) [RHEA:18373]
Member: phosphatidylinositol-4,5-bisphosphate 3-kinase (EC 2.7.1.153); non-specific serine/threonine protein kinase (EC 2.7.11.1); phosphatidylinositol 3-kinase (EC 2.7.1.137). Genes: LOC109479966 (A0A6P4Z858)
  a 1,2-diacyl-sn-glycero-3-phospho-(1D-myo-inositol-4,5-bisphosphate) + ATP = a 1,2-diacyl-sn-glycero-3-phospho-(1D-myo-inositol-3,4,5-trisphosphate) + ADP + H(+) [RHEA:21292]
  L-seryl-[protein] + ATP = O-phospho-L-seryl-[protein] + ADP + H(+) [RHEA:17989]
  a 1,2-diacyl-sn-glycero-3-phospho-(1D-myo-inositol) + ATP = a 1,2-diacyl-sn-glycero-3-phospho-(1D-myo-inositol-3-phosphate) + ADP + H(+) [RHEA:12709]
  1-octadecanoyl-2-(5Z,8Z,11Z,14Z)-eicosatetraenoyl-sn-glycero-3-phospho-1D-myo-inositol 4,5-bisphosphate + ATP = 1-octadecanoyl-2-(5Z,8Z,11Z,14Z-eicosatetraenoyl)-sn-glycero-3-phospho-(1D-myo-inositol 3,4,5-triphosphate) + ADP + H(+) [RHEA:43396]
  1,2-dioctanoyl-sn-glycero-3-phospho-(1D-myo-inositol-4,5-bisphosphate) + ATP = 1,2-dioctanoyl-sn-glycero-3-phospho-(1D-myo-inositol-3,4,5-trisphosphate) + ADP + H(+) [RHEA:55632]
